DSG2
Organism: Bos taurus

Receptors in cell-cell communication lists:
- DSC1 (Desmocollin-1): listed by ConnectomeDB2025; inferred from the human pair; PMID 27298358
- DSC2 (Desmocollin-2 (Fragment)): listed by ConnectomeDB2025; inferred from the human pair; PMID 27298358
- DSC3 (Desmocollin-3): listed by ConnectomeDB2025; inferred from the human pair; PMID 27298358
- DSG2: listed by ConnectomeDB2025; inferred from the human pair; PMID 21098030